Organism: Nonomuraea montanisoli. Proteins placed by automatic annotation (unreviewed entries).

Member: phosphatidylglycerol--prolipoprotein diacylglyceryl transferase (EC 2.5.1.145). Genes: lgt (HTZ77_06935, A0A7Y6I3Q6)
  L-cysteinyl-[prolipoprotein] + a 1,2-diacyl-sn-glycero-3-phospho-(1'-sn-glycerol) = an S-1,2-diacyl-sn-glyceryl-L-cysteinyl-[prolipoprotein] + sn-glycerol 1-phosphate + H(+) [RHEA:56712]

Pathway: lipoprotein biosynthesis (diacylglyceryl transfer) (protein modification) in Nonomuraea montanisoli.
